Cytoskeleton organisation > microtubular network > Kinesin microtubule-based motor protein activities > motor protein (Kinesin-1)
Beta vulgaris subsp. vulgaris, MapMan bin assignment (MapMan store resource 534)

Identifier: 20.1.3.1
Parent bin: Cytoskeleton organisation > microtubular network > Kinesin microtubule-based motor protein activities

Genes assigned to this bin (1):
- bv4_094490_fwtf
